Purine nucleoside salvage in Streptomyces bungoensis

Class: Purine metabolism. Proteins placed by automatic annotation (unreviewed entries).

Member: purine-nucleoside phosphorylase (EC 2.4.2.1). Genes: AQJ66_09355 (A0A101T934)
  a purine D-ribonucleoside + phosphate = a purine nucleobase + alpha-D-ribose 1-phosphate [RHEA:19805]
Member: purine-nucleoside phosphorylase (EC 2.4.2.1). Genes: AQJ66_12840 (A0A101T509)
  a purine 2'-deoxy-D-ribonucleoside + phosphate = a purine nucleobase + 2-deoxy-alpha-D-ribose 1-phosphate [RHEA:36431]
